CDP-diacylglycerol biosynthesis in Acinetobacter kookii

Class: Phospholipid metabolism. Proteins placed by automatic annotation (unreviewed entries).

Sub-pathway: CDP-diacylglycerol from sn-glycerol 3-phosphate
Step 1 of 3: glycerol-3-phosphate 1-O-acyltransferase (EC 2.3.1.15). Genes: SAMN05421732_104131 (A0A1G6K0T9), plsB (SAMN05421732_11316, A0A1G6PB38)
  sn-glycerol 3-phosphate + an acyl-CoA = a 1-acyl-sn-glycero-3-phosphate + CoA [RHEA:15325]
Step 3 of 3: phosphatidate cytidylyltransferase (EC 2.7.7.41). Genes: SAMN05421732_103154 (A0A1G6IXF6)
  a 1,2-diacyl-sn-glycero-3-phosphate + CTP + H(+) = a CDP-1,2-diacyl-sn-glycerol + diphosphate [RHEA:16229]
